A KEGG organism pathway
Organism: Halopseudomonas sp. SMJS2 (Prokaryotes > Bacteria > other Gammaproteobacteria > Halopseudomonas)
Genes are placed on KEGG's reference pathway by orthology. The organism may not use every step.

## Genes
hfq (QAO71_04995): (GenBank) RNA chaperone Hfq [K03666]
trpE (QAO71_14560): (GenBank) anthranilate synthase component I [K01657; EC 4.1.3.27]
QAO71_14555: aminodeoxychorismate/anthranilate synthase component II [K01658; EC 4.1.3.27]
QAO71_07150: 3-deoxy-7-phosphoheptulonate synthase [K01626; EC 2.5.1.54]
QAO71_05230: branched-chain amino acid ABC transporter substrate-binding protein [K01999]
livH (QAO71_05225): (GenBank) high-affinity branched-chain amino acid ABC transporter permease LivH [K01997]
QAO71_05220: high-affinity branched-chain amino acid ABC transporter permease LivM [K01998]
livG (QAO71_05215): (GenBank) high-affinity branched-chain amino acid ABC transporter ATP-binding protein LivG [K01995]
QAO71_05210: ABC transporter ATP-binding protein [K01996]
QAO71_07560: long-chain-fatty-acid--CoA ligase [K01897; EC 6.2.1.3]
QAO71_14815: AMP-binding protein [K01897; EC 6.2.1.3]
ribA (QAO71_01745): (GenBank) GTP cyclohydrolase II [K01497; EC 3.5.4.25]
QAO71_07310: efflux transporter outer membrane subunit [K18139]
QAO71_11030: efflux transporter outer membrane subunit [K18139]
QAO71_14715: TolC family protein [K18139]
QAO71_13590: ABC transporter permease [K02034]
secE (QAO71_01280): (GenBank) preprotein translocase subunit SecE [K03073]
secG (QAO71_02130): (GenBank) preprotein translocase subunit SecG [K03075]
secY (QAO71_01445): (GenBank) preprotein translocase subunit SecY [K03076]
yajC (QAO71_13625): (GenBank) preprotein translocase subunit YajC [K03210]
secA (QAO71_13225): (GenBank) preprotein translocase subunit SecA [K03070; EC 7.4.2.8]
secB (QAO71_15135): (GenBank) protein-export chaperone SecB [K03071]
ffh (QAO71_03605): (GenBank) signal recognition particle protein [K03106; EC 3.6.5.4]

This pathway is Quorum sensing - Halopseudomonas sp. SMJS2.
KEGG pathway hasm02024
Class: Cellular Processes > Cellular community - prokaryotes
